MapMan bin: Protein homeostasis > ubiquitin-proteasome system > ubiquitin-fold protein conjugation > Cullin-based ubiquitylation complexes > SKP1-CUL1-FBX (SCF) E3 ubiquitin ligase complexes
Species: Durio zibethinus
Database: MapMan bin assignment (PLAZA 5.0)
Identifier: 19.2.2.8.1
Parent bin: Protein homeostasis > ubiquitin-proteasome system > ubiquitin-fold protein conjugation > Cullin-based ubiquitylation complexes
Child terms with annotated genes: Protein homeostasis > ubiquitin-proteasome system > ubiquitin-fold protein conjugation > Cullin-based ubiquitylation complexes > SKP1-CUL1-FBX (SCF) E3 ubiquitin ligase complexes > scaffold component CUL1/CUL2 (7); Protein homeostasis > ubiquitin-proteasome system > ubiquitin-fold protein conjugation > Cullin-based ubiquitylation complexes > SKP1-CUL1-FBX (SCF) E3 ubiquitin ligase complexes > target protein binding component SKP1/ASK1 (15); Protein homeostasis > ubiquitin-proteasome system > ubiquitin-fold protein conjugation > Cullin-based ubiquitylation complexes > SKP1-CUL1-FBX (SCF) E3 ubiquitin ligase complexes > UBQ-E2-recruiting component RBX1 (4); Protein homeostasis > ubiquitin-proteasome system > ubiquitin-fold protein conjugation > Cullin-based ubiquitylation complexes > SKP1-CUL1-FBX (SCF) E3 ubiquitin ligase complexes > F-BOX substrate adaptor activities (104); Protein homeostasis > ubiquitin-proteasome system > ubiquitin-fold protein conjugation > Cullin-based ubiquitylation complexes > SKP1-CUL1-FBX (SCF) E3 ubiquitin ligase complexes > adaptor protein exchange factor (CAND1) (2)

Protein homeostasis > ubiquitin-proteasome system > ubiquitin-fold protein conjugation > Cullin-based ubiquitylation complexes > SKP1-CUL1-FBX (SCF) E3 ubiquitin ligase complexes > scaffold component CUL1/CUL2 (7):
Duzib151G0035 Duzib211G0471 Duzib138G0518 Duzib133G1097 Duzib211G0021 Duzib133G0733 Duzib151G0191

Protein homeostasis > ubiquitin-proteasome system > ubiquitin-fold protein conjugation > Cullin-based ubiquitylation complexes > SKP1-CUL1-FBX (SCF) E3 ubiquitin ligase complexes > target protein binding component SKP1/ASK1 (15):
Duzib041G0359, Duzib093G1441, Duzib114G0800, Duzib114G0858, Duzib132G1197, Duzib133G0151, Duzib138G0741, Duzib138G1795, Duzib138G1934, Duzib147G0334, Duzib187G0153, Duzib187G0360, Duzib248G1198, Duzib264G1192, Duzib268G1887

Protein homeostasis > ubiquitin-proteasome system > ubiquitin-fold protein conjugation > Cullin-based ubiquitylation complexes > SKP1-CUL1-FBX (SCF) E3 ubiquitin ligase complexes > UBQ-E2-recruiting component RBX1 (4):
- Duzib235G1009
- Duzib168G2078
- Duzib187G1132
- Duzib150G0226

Protein homeostasis > ubiquitin-proteasome system > ubiquitin-fold protein conjugation > Cullin-based ubiquitylation complexes > SKP1-CUL1-FBX (SCF) E3 ubiquitin ligase complexes > F-BOX substrate adaptor activities (104):
- Duzib041G0040
- Duzib041G0121
- Duzib041G0499
- Duzib052G1228
- Duzib068G1250
- Duzib068G1443
- Duzib084G0050
- Duzib084G0716
- Duzib084G0959
- Duzib084G1112
- Duzib093G0298
- Duzib093G0359
- Duzib093G0816
- Duzib093G0827
- Duzib093G0829
- Duzib093G1514
- Duzib093G1543
- Duzib093G1881
- Duzib106G0631
- Duzib106G1051
- Duzib106G1385
- Duzib106G1805
- Duzib106G1864
- Duzib106G1914
- Duzib116G0234
- Duzib116G0512
- Duzib116G0834
- Duzib116G0945
- Duzib128G0282
- Duzib128G0592
- Duzib132G0146
- Duzib132G0383
- Duzib132G0895
- Duzib132G1078
- Duzib133G0161
- Duzib133G0367
- Duzib133G0978
- Duzib138G0181
- Duzib138G0506
- Duzib138G0864
- Duzib138G0995
- Duzib138G1905
- Duzib147G0099
- Duzib147G0121
- Duzib147G0216
- Duzib147G0316
- Duzib147G0526
- Duzib147G1106
- Duzib147G1348
- Duzib150G0616
- Duzib151G0315
- Duzib151G0437
- Duzib151G0963
- Duzib160G0394
- Duzib160G0463
- Duzib160G0608
- Duzib168G0318
- Duzib168G0432
- Duzib168G0794
- Duzib168G1203
- Duzib168G1340
- Duzib168G1363
- Duzib168G1449
- Duzib168G1589
- Duzib170G0084
- Duzib170G0954
- Duzib177G0079
- Duzib187G0279
- Duzib187G0856
- Duzib192G0105
- Duzib192G0121
- Duzib192G0528
- Duzib192G0692
- Duzib205G0577
- Duzib205G0695
- Duzib205G1086
- Duzib205G1984
- Duzib211G0616
- Duzib212G0784
- Duzib212G0788
- Duzib212G0937
- Duzib213G0407
- Duzib213G0721
- Duzib235G0395
- Duzib235G0500
- Duzib235G1058
- Duzib248G0120
- Duzib251G0105
- Duzib260G0007
- Duzib264G0540
- Duzib264G0687
- Duzib264G0923
- Duzib264G1188
- Duzib264G1203
- Duzib268G0143
- Duzib268G0341
- Duzib268G0526
- Duzib268G0983
- Duzib268G1183
- Duzib268G1516
- Duzib268G1639
- Duzib268G1653
- Duzib268G1818
- Duzib268G1877

Protein homeostasis > ubiquitin-proteasome system > ubiquitin-fold protein conjugation > Cullin-based ubiquitylation complexes > SKP1-CUL1-FBX (SCF) E3 ubiquitin ligase complexes > adaptor protein exchange factor (CAND1) (2):
Duzib192G0569, Duzib235G1119
